Pyrimidine biosynthesis in Methylovirgula ligni BW863

Genome GCF_004135935.1 (Alphaproteobacteria); 9 of 10 orthologous groups present.

- PyrB, Asparta (COG0540; Hte carbamoyltransferase, catalytic subunit): CWB41_RS12480 (WP_115836418.1, 316 aa)
- AllB, Dihydroorotase (COG0044; EC 3.5.2.3): CWB41_RS12485 (WP_115836417.1, 439 aa), CWB41_RS15335 (WP_115836123.1, 441 aa)
  (S)-dihydroorotate + H2O = N-carbamoyl-L-aspartate + H(+)
- PyrD, Dihydroorotate dehydrogenase (COG0167; EC 1.3.5.2): CWB41_RS03590 (WP_115837249.1, 372 aa)
  (S)-dihydroorotate + a quinone = orotate + a quinol
- PyrE, Orotate phosphoribosyltransferase (COG0461; EC 2.4.2.10): CWB41_RS12415 (WP_115836430.1, 231 aa)
  orotidine 5'-phosphate + diphosphate = orotate + 5-phospho-alpha-D-ribose 1-diphosphate
- PyrF, Orotidine-5'-phosphate decarboxylase (COG0284; EC 4.1.1.23): CWB41_RS04085 (WP_115837168.1, 239 aa)
  orotidine 5'-phosphate + H(+) = UMP + CO2
- Adk, Adenylate kinase (COG0563; EC 2.7.4.3): CWB41_RS15550 (WP_115836087.1, 197 aa)
  AMP + ATP = 2 ADP
- PyrH, Uridylate kinase (COG0528; EC 2.7.4.22): CWB41_RS12545 (WP_115837590.1, 240 aa)
  UMP + ATP = UDP + ADP
- Ndk, Nucleoside diphosphate kinase (COG0105; EC 2.7.4.6): CWB41_RS13550 (WP_115837913.1, 140 aa)
  (1) a ribonucleoside 5'-diphosphate + ATP = a ribonucleoside 5'-triphosphate + ADP. (2) a 2'-deoxyribonucleoside 5'-diphosphate + ATP = a 2'-deoxyribonucleoside 5'-triphosphate + ADP
- PyrG, CTP synthase (UTP-ammonia lyase) (COG0504; EC 6.3.4.2): CWB41_RS14340 (WP_115836292.1, 542 aa)
  UTP + L-glutamine + ATP + H2O = CTP + L-glutamate + ADP + phosphate + 2 H(+)
Not found in this genome: PyrC (COG0418)
